Aminosugar metabolism in Desulfovibrio desulfuricans subsp desulfuricans DSM 642
Subsystem of AGORA2 Desulfovibrio desulfuricans subsp desulfuricans DSM 642, a genome-scale metabolic model of Desulfovibrio desulfuricans subsp desulfuricans DSM 642, version 2.01. It holds 11 reactions and 12 genes.

reaction | equation | compartment | EC | gene rule | PMID
AHEXASE3: Hexosaminidase | N,N-diacetylchitobiose + H2O <-> 2 N-acetyl-D-glucosamine | cytosol | 3.2.1.52 | g.207114.CDS.1824 | -
CDPGHL: CDPglucose 4,6-hydro-lyase | CDPglucose -> CDP-4-dehydro-6-deoxy-D-glucose + H2O | cytosol | 4.2.1.45 | g.207114.CDS.172 | -
GF6PTA: Glutamine-Fructose-6-Phosphate Transaminase | D-Fructose 6-phosphate + L-glutamine -> D-Glucosamine 6-phosphate + L-glutamate | cytosol | 2.6.1.16 | g.207114.CDS.1583 | -
UAGDP: UDP-N-Acetylglucosamine Diphosphorylase | N-Acetyl-D-glucosamine 1-phosphate + H+ + UTP -> Diphosphate + UDP-N-acetyl-alpha-D-glucosamine(2-) | cytosol | 2.7.7.23 | g.207114.CDS.141 and g.207114.CDS.141 | -
UAG2E: UDP-N-acetylglucosamine 2-epimerase | UDP-N-acetyl-alpha-D-glucosamine(2-) <-> UDP-N-acetyl-D-mannosamine | cytosol | 5.1.3.14 | g.207114.CDS.193 | -
UAG2EMA: UDP-N-acetyl-D-glucosamine 2-epimerase (Hydrolysis) | H2O + UDP-N-acetyl-alpha-D-glucosamine(2-) <-> N-acetyl-D-mannosamine + H+ + UDP | cytosol | 3.2.1.183, 5.1.3.14, 5.1.3.7 | g.207114.CDS.193 | -
ACNAMS: N-acetylneuraminate synthase | N-acetyl-D-mannosamine + H2O + Phosphoenolpyruvate -> N-acetylneuraminate + phosphate | cytosol | 2.5.1.56, 4.1.3.19 | g.207114.CDS.835 | -
CMPSAS: CMP Sialic Acid Synthase | N-acetylneuraminate + CTP -> CMP-N-acetyl-beta-neuraminate(2-) + Diphosphate | cytosol | 2.7.7.43 | g.207114.CDS.1920 | -
UAG4E: UDP-N-Acetylglucosamine 4-Epimerase | UDP-N-acetyl-alpha-D-glucosamine(2-) <-> UDP-N-acetyl-D-galactosamine(2-) | cytosol | 5.1.3.7 | g.207114.CDS.1173 or g.207114.CDS.2057 or g.207114.CDS.1424 or g.207114.CDS.1767 | -
UAGAAT: UDP-N-acetylglucosamine acyltransferase | (R)-3-Hydroxytetradecanoyl-[acyl-carrier protein] + UDP-N-acetyl-alpha-D-glucosamine(2-) <-> acyl carrier protein + UDP-3-O-(3-hydroxytetradecanoyl)-N-acetylglucosamine | cytosol | 2.3.1.129 | - | -
UAGCVT_r: UDP-N-acetylglucosamine 1-carboxyvinyltransferase (EC 2.5.1.7) | Phosphoenolpyruvate + UDP-N-acetyl-alpha-D-glucosamine(2-) <-> phosphate + UDP-N-acetyl-3-O-(1-carboxyvinyl)-D-glucosamine | cytosol | 2.5.1.7 | g.207114.CDS.247 | -

Genes: g.207114.CDS.835, g.207114.CDS.1824, g.207114.CDS.172, g.207114.CDS.1920, g.207114.CDS.1583, g.207114.CDS.193, g.207114.CDS.1173, g.207114.CDS.2057, g.207114.CDS.1424, g.207114.CDS.1767, g.207114.CDS.247, g.207114.CDS.141